Organism: Helianthus annuus
Source: MapMan bin assignment (PLAZA 5.0)

Genes assigned to this bin (1):
- HanXRQChr11g0333371

MapMan bin: Protein homeostasis > ubiquitin-proteasome system > ubiquitin-fold protein conjugation > Cullin-based ubiquitylation complexes > CUL3-BTB E3 ubiquitin ligase complexes > BTB/POZ substrate adaptor activities > substate adaptor (NPH3)
Identifier: 19.2.2.8.2.2.1
Parent bin: Protein homeostasis > ubiquitin-proteasome system > ubiquitin-fold protein conjugation > Cullin-based ubiquitylation complexes > CUL3-BTB E3 ubiquitin ligase complexes > BTB/POZ substrate adaptor activities
